AGORA2 Staphylococcus vitulinus F1028: Biotin metabolism
Organism: Staphylococcus vitulinus F1028
3 reactions and 5 genes.

1. biotin-[acetyl-CoA-carboxylase] ligase, irreversible (BACCLi), EC 6.2.1.11, 6.3.4.9, 6.3.4.10, 6.3.4.11, 6.3.4.15
   Biotinyl-5-AMP + Diphosphate → ATP + Biotin + proton  (cytosol)
   Genes: g.25042.CDS.1666
   MetaNetX MNXR934

2. biotin-carboxyl-carrier-protein:carbon-dioxide ligase (ADP-forming) (BTNCLi)
   Holocarboxylase (biotin covalent bound to Lys residue of apoC) + ATP + Bicarbonate → ADP + Carboxybiotin-carboxyl-carrier protein + proton + hydrogenphosphate  (cytosol)
   Genes: g.25042.CDS.1718 and g.25042.CDS.1666 and (g.25042.CDS.711 or g.25042.CDS.1566) and g.25042.CDS.1666

3. Biotin synthase (BTS4), EC 2.8.1.6
   S-Adenosyl-L-methionine + Dethiobiotin + Sulfur → Biotin + 5-Deoxyadenosine + proton + L-methionine  (cytosol)
   Genes: 1167632.5.2372.peg
   MetaNetX MNXR81823